Organism: Dokdonia sinensis. Proteins placed by automatic annotation (unreviewed entries).

Sub-pathway: phosphatidylethanolamine from CDP-diacylglycerol
Step 2 of 2: phosphatidylserine decarboxylase (EC 4.1.1.65). Genes: psd (EAX61_00475, A0A3M0GG37)
  a 1,2-diacyl-sn-glycero-3-phospho-L-serine + H(+) = a 1,2-diacyl-sn-glycero-3-phosphoethanolamine + CO2 [RHEA:20828]

Pathway: phosphatidylethanolamine biosynthesis (phospholipid metabolism) in Dokdonia sinensis.
